# Valine, leucine and isoleucine biosynthesis - Miscanthus floridulus
KEGG pathway mflo00290
Organism: Miscanthus floridulus (Eukaryotes > Plants > Monocots > Grass family)
Projected from a reference pathway through KEGG orthologs, so not all of it need apply to this organism.
Class: Metabolism > Amino acid metabolism

Valine/isoleucine biosynthesis, pyruvate => valine / 2-oxobutanoate => isoleucine (module M00019, complete in this genome):
1) Pyruvate => (S)-2-Acetolactate. (S)-2-Acetolactate + CO2 <=> 2 Pyruvate (R00226, EC 2.2.1.6). Catalysed by acetolactate synthase I/II/III large subunit: 136467064, 136533146; acetolactate synthase I/III small subunit: 136463768, 136474197, 136474205, 136481766.
2) (S)-2-Acetolactate <=> 3-Hydroxy-3-methyl-2-oxobutanoic acid (R05071, EC 1.1.1.86). Catalysed by ketol-acid reductoisomerase: 136450217, 136458620, 136509909, 136517408, 136518133.
3) 3-Hydroxy-3-methyl-2-oxobutanoic acid <=> (R)-2,3-Dihydroxy-3-methylbutanoate. (R)-2,3-Dihydroxy-3-methylbutanoate + NADP+ <=> 3-Hydroxy-3-methyl-2-oxobutanoic acid + NADPH + H+ (R04440, EC 1.1.1.86). Catalysed by ketol-acid reductoisomerase: 136450217, 136458620, 136509909, 136517408, 136518133.
  Alternative to steps 2-3: (S)-2-Acetolactate => (R)-2,3-Dihydroxy-3-methylbutanoate. (R)-2,3-Dihydroxy-3-methylbutanoate + NADP+ <=> (S)-2-Acetolactate + NADPH + H+ (R04439, EC 1.1.1.86). Catalysed by ketol-acid reductoisomerase: 136450217, 136458620, 136509909, 136517408, 136518133.
4) (R)-2,3-Dihydroxy-3-methylbutanoate => 3-Methyl-2-oxobutanoic acid. (R)-2,3-Dihydroxy-3-methylbutanoate <=> 3-Methyl-2-oxobutanoic acid + H2O (R04441, EC 4.2.1.9). Catalysed by dihydroxy-acid dehydratase: 136473061.
5) 3-Methyl-2-oxobutanoic acid => L-Valine. L-Valine + 2-Oxoglutarate <=> 3-Methyl-2-oxobutanoic acid + L-Glutamate (R01214, EC 2.6.1.42). Catalysed by branched-chain amino acid aminotransferase: 136450876, 136533332, 136549500, 136549637.
6) New starting compound: 2-Oxobutanoate => (S)-2-Aceto-2-hydroxybutanoate. Pyruvate + 2-Oxobutanoate <=> (S)-2-Aceto-2-hydroxybutanoate + CO2 (R08648, EC 2.2.1.6). Catalysed by acetolactate synthase I/II/III large subunit: 136467064, 136533146; acetolactate synthase I/III small subunit: 136463768, 136474197, 136474205, 136481766.
7) (S)-2-Aceto-2-hydroxybutanoate <=> (R)-3-Hydroxy-3-methyl-2-oxopentanoate (R05069, EC 1.1.1.86). Catalysed by ketol-acid reductoisomerase: 136450217, 136458620, 136509909, 136517408, 136518133.
8) (R)-3-Hydroxy-3-methyl-2-oxopentanoate <=> (R)-2,3-Dihydroxy-3-methylpentanoate. (R)-2,3-Dihydroxy-3-methylpentanoate + NADP+ <=> (R)-3-Hydroxy-3-methyl-2-oxopentanoate + NADPH + H+ (R05068, EC 1.1.1.86). Catalysed by ketol-acid reductoisomerase: 136450217, 136458620, 136509909, 136517408, 136518133.
9) (R)-2,3-Dihydroxy-3-methylpentanoate => (S)-3-Methyl-2-oxopentanoic acid. (R)-2,3-Dihydroxy-3-methylpentanoate <=> (S)-3-Methyl-2-oxopentanoic acid + H2O (R05070, EC 4.2.1.9). Catalysed by dihydroxy-acid dehydratase: 136473061.
10) (S)-3-Methyl-2-oxopentanoic acid => L-Isoleucine. L-Isoleucine + 2-Oxoglutarate <=> (S)-3-Methyl-2-oxopentanoic acid + L-Glutamate (R02199, EC 2.6.1.42). Catalysed by branched-chain amino acid aminotransferase: 136450876, 136533332, 136549500, 136549637.

Leucine biosynthesis, 2-oxoisovalerate => 2-oxoisocaproate (module M00432, complete in this genome):
1) 3-Methyl-2-oxobutanoic acid + Acetyl-CoA => alpha-Isopropylmalate. alpha-Isopropylmalate + CoA <=> Acetyl-CoA + 3-Methyl-2-oxobutanoic acid + H2O (R01213, EC 2.3.3.13). Catalysed by 2-isopropylmalate synthase: 136481209, 136481431, 136504751, 136506789, 136532696.
2) alpha-Isopropylmalate <=> (2R,3S)-3-Isopropylmalate. alpha-Isopropylmalate <=> 2-Isopropylmaleate + H2O (R03968, EC 4.2.1.33). Catalysed by 3-isopropylmalate/(R)-2-methylmalate dehydratase large subunit: 136462546, 136465113, 136466514, 136466568, 136466572, 136466573, 136468484, 136475575; 3-isopropylmalate/(R)-2-methylmalate dehydratase small subunit: 136463963, 136464108, 136474501. Then: (2R,3S)-3-Isopropylmalate <=> 2-Isopropylmaleate + H2O (R04001, EC 4.2.1.33). Catalysed by 3-isopropylmalate/(R)-2-methylmalate dehydratase large subunit: 136462546, 136465113, 136466514, 136466568, 136466572, 136466573, 136468484, 136475575; 3-isopropylmalate/(R)-2-methylmalate dehydratase small subunit: 136463963, 136464108, 136474501.
3) (2R,3S)-3-Isopropylmalate => 4-Methyl-2-oxopentanoate. (2R,3S)-3-Isopropylmalate + NAD+ <=> (2S)-2-Isopropyl-3-oxosuccinate + NADH + H+ (R04426, EC 1.1.1.85). Catalysed by 3-isopropylmalate dehydrogenase: 136498094. Then: 4-Methyl-2-oxopentanoate + CO2 <=> (2S)-2-Isopropyl-3-oxosuccinate (R01652). Non-enzymatic.

Isoleucine biosynthesis, pyruvate => 2-oxobutanoate (module M00535, partly present):
1) Pyruvate => (R)-2-Methylmalate. Reaction R07399. No gene is listed for this step.
2) (R)-2-Methylmalate => 2-Methylmaleate. (R)-2-Methylmalate <=> 2-Methylmaleate + H2O (R03896, EC 4.2.1.35). Catalysed by 3-isopropylmalate/(R)-2-methylmalate dehydratase large subunit: 136462546, 136465113, 136466514, 136466568, 136466572, 136466573, 136468484, 136475575; 3-isopropylmalate/(R)-2-methylmalate dehydratase small subunit: 136463963, 136464108, 136474501.
3) 2-Methylmaleate => D-erythro-3-Methylmalate. 2-Methylmaleate + H2O <=> D-erythro-3-Methylmalate (R03898, EC 4.2.1.35). Catalysed by 3-isopropylmalate/(R)-2-methylmalate dehydratase large subunit: 136462546, 136465113, 136466514, 136466568, 136466572, 136466573, 136468484, 136475575; 3-isopropylmalate/(R)-2-methylmalate dehydratase small subunit: 136463963, 136464108, 136474501.
4) D-erythro-3-Methylmalate => 2-Oxobutanoate. 2-Oxobutanoate + CO2 + NADH + H+ <=> D-erythro-3-Methylmalate + NAD+ (R00994, EC 1.1.1.85). Catalysed by 3-isopropylmalate dehydrogenase: 136498094.

Further reactions:
  L-Threonine => 2-Oxobutanoate. L-Threonine <=> 2-Oxobutanoate + Ammonia (R00996, EC 4.3.1.19). Catalysed by threonine dehydratase: 136458329, 136474713, 136475410, 136510492, 136538193.
  L-Leucine <=> 4-Methyl-2-oxopentanoate. L-Leucine + 2-Oxoglutarate <=> 4-Methyl-2-oxopentanoate + L-Glutamate (R01090, EC 2.6.1.42). Catalysed by branched-chain amino acid aminotransferase: 136450876, 136533332, 136549500, 136549637.

Modules complete in this genome:
  Valine/isoleucine biosynthesis, pyruvate => valine / 2-oxobutanoate => isoleucine (M00019)
  Isoleucine biosynthesis, threonine => 2-oxobutanoate => isoleucine (M00570)
  Leucine biosynthesis, 2-oxoisovalerate => 2-oxoisocaproate (M00432)
